Fatty acid beta-oxidation in Sporosarcina globispora

Class: Lipid metabolism. Proteins placed by automatic annotation (unreviewed entries).

Member: 3-hydroxyacyl-CoA dehydrogenase (EC 1.1.1.35). Genes: AF332_06100 (A0A0M0GKA7)
  a (3S)-3-hydroxyacyl-CoA + NAD(+) = a 3-oxoacyl-CoA + NADH + H(+) [RHEA:22432]
